# Lipid metabolism > lipid degradation > fatty acid degradation > glyoxylate cycle > aconitase

Organism: Avicennia marina
Source: MapMan bin assignment (PLAZA 5.0)

Genes assigned to this bin (5):
MSTRG.15145, MSTRG.12975, MSTRG.6569, MSTRG.14846, MSTRG.6563

Identifier: 5.7.3.6.2
Parent bin: Lipid metabolism > lipid degradation > fatty acid degradation > glyoxylate cycle
